One subsystem of 61621 (GEMsforTrophicLevels), a genome-scale metabolic model of Rhinopithecus bieti: 75 reactions and 52 genes.

- H+ + linolenoyl-CoA + NADPH + O2 → (6Z,9Z,12Z,15Z)-octadecatetraenoyl-CoA + 2 H2O + NADP+ in the cytosol. HMR 2472 (EC 1.14.19.-), encoded by FADS3 or FADS1 or FADS2.
- (6Z,9Z,12Z,15Z)-octadecatetraenoyl-CoA + H+ + malonyl-CoA → 3-keto-eicosa-8,11,14,17-all-cis-tetraenoyl-CoA + CO2 + CoA in the cytosol. HMR_2475 (EC 2.3.1.199), encoded by ELOVL2 or ELOVL3 or ELOVL5 or ELOVL4 or ELOVL7 or ELOVL6 or ELOVL1. PMID 10970790.
- 3-keto-eicosa-8,11,14,17-all-cis-tetraenoyl-CoA + H+ + NADPH → 3(S)-hydroxy-all-cis-8,11,14,17-eicosatetraenoyl-CoA + NADP+ in the cytosol. HMR_2478 (EC 1.1.1.330), encoded by HSD17B12. PMID 10970790.
- 3(S)-hydroxy-all-cis-8,11,14,17-eicosatetraenoyl-CoA → eicosa-(2E,8Z,11Z,14Z,17Z)-pentaenoyl-CoA + H2O in the cytosol. HMR_2480 (EC 4.2.1.134), encoded by HACD4 or HACD1 or HACD2 or HIGD2A or HACD3. PMID 10970790.
- eicosa-(2E,8Z,11Z,14Z,17Z)-pentaenoyl-CoA + H+ + NADPH → (8Z,11Z,14Z,17Z)-eicosatetraenoyl-CoA + NADP+ in the cytosol. HMR_2482 (EC 1.3.1.93), encoded by TECRL or TECR. PMID 10970790.
- (8Z,11Z,14Z,17Z)-eicosatetraenoyl-CoA + H+ + NADPH + O2 → (5Z,8Z,11Z,14Z,17Z)-eicosapentaenoyl-CoA + 2 H2O + NADP+ in the cytosol. HMR 2484 (EC 1.14.19.-), encoded by FADS3 or FADS1 or FADS2.
- (5Z,8Z,11Z,14Z,17Z)-eicosapentaenoyl-CoA + H+ + malonyl-CoA → 3-oxo-docosa-7,10,13,16,19-all-cis-pentaenoyl-CoA + CO2 + CoA in the cytosol. HMR_2486 (EC 2.3.1.199), encoded by ELOVL2 or ELOVL3 or ELOVL5 or ELOVL4 or ELOVL7 or ELOVL6 or ELOVL1. PMID 10970790.
- 3-oxo-docosa-7,10,13,16,19-all-cis-pentaenoyl-CoA + H+ + NADPH → 3(S)-hydroxy-docosa-7,10,13,16,19-all-cis-pentaenoyl-CoA + NADP+ in the cytosol. HMR_2489 (EC 1.1.1.330), encoded by HSD17B12. PMID 10970790.
- 3(S)-hydroxy-docosa-7,10,13,16,19-all-cis-pentaenoyl-CoA → 2-trans-7,10,13,16,19-all-cis-docosahexaenoyl-CoA + H2O in the cytosol. HMR_2491 (EC 4.2.1.134), encoded by HACD4 or HACD1 or HACD2 or HIGD2A or HACD3. PMID 10970790.
- 2-trans-7,10,13,16,19-all-cis-docosahexaenoyl-CoA + H+ + NADPH → (7Z,10Z,13Z,16Z,19Z)-docosapentaenoyl-CoA + NADP+ in the cytosol. HMR_2493 (EC 1.3.1.93), encoded by TECRL or TECR. PMID 10970790.
- (7Z,10Z,13Z,16Z,19Z)-docosapentaenoyl-CoA + H+ + NADPH + O2 → (4Z,7Z,10Z,13Z,16Z,19Z)-docosahexaenoyl-CoA + 2 H2O + NADP+ in the cytosol. HMR 2495, no gene assigned.
- (7Z,10Z,13Z,16Z,19Z)-docosapentaenoyl-CoA + H+ + malonyl-CoA → 3-oxo-tetracosa-9,12,15,18,21-all-cis-pentaenoyl-CoA + CO2 + CoA in the cytosol. HMR_2497 (EC 2.3.1.199), encoded by ELOVL2 or ELOVL3 or ELOVL5 or ELOVL4 or ELOVL7 or ELOVL6 or ELOVL1. PMID 10970790.
- 3-oxo-tetracosa-9,12,15,18,21-all-cis-pentaenoyl-CoA + H+ + NADPH → 3(S)-hydroxy-tetracosa-9,12,15,18,21-all-cis-pentaenoyl-CoA + NADP+ in the cytosol. HMR_2499 (EC 1.1.1.330), encoded by HSD17B12. PMID 10970790.
- 3(S)-hydroxy-tetracosa-9,12,15,18,21-all-cis-pentaenoyl-CoA → 2-trans-9,12,15,18,21-all-cis-tetracosahexaenoyl-CoA + H2O in the cytosol. HMR_2501 (EC 4.2.1.134), encoded by HACD4 or HACD1 or HACD2 or HIGD2A or HACD3. PMID 10970790.
- 2-trans-9,12,15,18,21-all-cis-tetracosahexaenoyl-CoA + H+ + NADPH → (9Z,12Z,15Z,18Z,21Z)-tetracosapentaenoyl-CoA + NADP+ in the cytosol. HMR_2503 (EC 1.3.1.93), encoded by TECRL or TECR. PMID 10970790.
- (9Z,12Z,15Z,18Z,21Z)-tetracosapentaenoyl-CoA + H+ + NADH + O2 → (6Z,9Z,12Z,15Z,18Z,21Z)-tetracosahexaenoyl-CoA + 2 H2O + NAD+ in the cytosol. HMR_2505 (EC 1.14.19.3), encoded by FADS3 or FADS1 or FADS2.
- (8Z,11Z,14Z,17Z)-eicosatetraenoyl-CoA + H+ + malonyl-CoA → 3-oxo-docosa-10,13,16,19-all-cis-tetraenoyl-CoA + CO2 + CoA in the cytosol. HMR_2515 (EC 2.3.1.199), encoded by ELOVL2 or ELOVL3 or ELOVL5 or ELOVL4 or ELOVL7 or ELOVL6 or ELOVL1. PMID 10970790.
- 3-oxo-docosa-10,13,16,19-all-cis-tetraenoyl-CoA + H+ + NADPH → 3(S)-hydroxy-docosa-10,13,16,19-all-cis-tetraenoyl-CoA + NADP+ in the cytosol. HMR_2516 (EC 1.1.1.330), encoded by HSD17B12. PMID 10970790.
- 3(S)-hydroxy-docosa-10,13,16,19-all-cis-tetraenoyl-CoA → H2O + trans,cis,cis,cis,cis-2,10,13,16,19-docosapentaenoyl-CoA in the cytosol. HMR_2518 (EC 4.2.1.134), encoded by HACD4 or HACD1 or HACD2 or HIGD2A or HACD3. PMID 10970790.
- H+ + NADPH + trans,cis,cis,cis,cis-2,10,13,16,19-docosapentaenoyl-CoA → 10,13,16,19-docosatetraenoyl-CoA + NADP+ in the cytosol. HMR_2520 (EC 1.3.1.93), encoded by TECRL or TECR. PMID 10970790.
- 10,13,16,19-docosatetraenoyl-CoA + H+ + malonyl-CoA → 3-oxo-tetracosa-12,15,18,21-all-cis-tetraenoyl-CoA + CO2 + CoA in the cytosol. HMR_2522 (EC 2.3.1.199), encoded by ELOVL2 or ELOVL3 or ELOVL5 or ELOVL4 or ELOVL7 or ELOVL6 or ELOVL1. PMID 10970790.
- 3-oxo-tetracosa-12,15,18,21-all-cis-tetraenoyl-CoA + H+ + NADPH → 3(S)-hydroxy-tetracosa-12,15,18,21-all-cis-tetraenoyl-CoA + NADP+ in the cytosol. HMR_2524 (EC 1.1.1.330), encoded by HSD17B12. PMID 10970790.
- 3(S)-hydroxy-tetracosa-12,15,18,21-all-cis-tetraenoyl-CoA → H2O + trans,cis,cis,cis,cis-2,12,15,18,21-tetracosapentaenoyl-CoA in the cytosol. HMR_2526 (EC 4.2.1.134), encoded by HACD4 or HACD1 or HACD2 or HIGD2A or HACD3. PMID 10970790.
- H+ + NADPH + trans,cis,cis,cis,cis-2,12,15,18,21-tetracosapentaenoyl-CoA → 12,15,18,21-tetracosatetraenoyl-CoA + NADP+ in the cytosol. HMR_2528 (EC 1.3.1.93), encoded by TECRL or TECR. PMID 10970790.
- (6Z,9Z,12Z,15Z,18Z,21Z)-tetracosahexaenoyl-CoA + O2 → delta2-THA-CoA + H2O2 in the peroxisome. HMR_2510 (EC 1.3.3.6), encoded by ACOX3 or ACOX1. PMID 11734209.
- delta2-THA-CoA + H2O → 3-hydroxy-THA-CoA in the peroxisome. HMR_2511 (EC 4.2.1.17), encoded by (LOC108520684 or ECI2) and HADHA and ECI1 and EHHADH. PMID 11734209.
- 3-hydroxy-THA-CoA + NAD+ → 3-keto-THA-CoA + H+ + NADH in the peroxisome. HMR_2512 (EC 1.1.1.35, 1.1.1.211), encoded by ACAA1 and EHHADH and HSD17B4. PMID 11734209.
- 3-keto-THA-CoA + CoA → (4Z,7Z,10Z,13Z,16Z,19Z)-docosahexaenoyl-CoA + acetyl-CoA in the peroxisome. HMR_2513 (EC 2.3.1.16), encoded by ACAA1 and MYO5B. PMID 11734209.
- H+ + linolenoyl-CoA + malonyl-CoA → 3-oxoeicosa-cis,cis,cis-11,14,17-trienoyl-CoA + CO2 + CoA in the cytosol. Very-Long-Chain 3-Oxoacyl Coenzyme A Synthase (EC 2.3.1.199), encoded by ELOVL2 or ELOVL3 or ELOVL5 or ELOVL4 or ELOVL7 or ELOVL6 or ELOVL1. PMID 10970790.
- 3-oxoeicosa-cis,cis,cis-11,14,17-trienoyl-CoA + H+ + NADPH → (3S)-hydroxy-eicosa-cis,cis,cis-11,14,17-trienoyl-CoA + NADP+ in the cytosol. Very-Long-Chain 3-Oxoacyl Coenzyme A Reductase (EC 1.1.1.330), encoded by HSD17B12. PMID 10970790.
- (3S)-hydroxy-eicosa-cis,cis,cis-11,14,17-trienoyl-CoA → H2O + trans,cis,cis,cis-2,11,14,17-eicosatetraenoyl-CoA in the cytosol. Very-Long-Chain (3R)-3-Hydroxyacyl Coenzyme A Dehydratase (EC 4.2.1.134), encoded by HACD4 or HACD1 or HACD2 or HIGD2A or HACD3. PMID 10970790.
- H+ + NADPH + trans,cis,cis,cis-2,11,14,17-eicosatetraenoyl-CoA → (11Z,14Z,17Z)-eicosatrienoyl-CoA + NADP+ in the cytosol. Very-Long-Chain Enoyl Coenzyme A Reductase (EC 1.3.1.93), encoded by TECRL or TECR. PMID 10970790.
- (11Z,14Z,17Z)-eicosatrienoyl-CoA + H+ + malonyl-CoA → 3-oxo-docosa-13,16,19-all-cis-trienoyl-CoA + CO2 + CoA in the cytosol. Very-Long-Chain 3-Oxoacyl Coenzyme A Synthase (EC 2.3.1.199), encoded by ELOVL2 or ELOVL3 or ELOVL5 or ELOVL4 or ELOVL7 or ELOVL6 or ELOVL1. PMID 10970790.
- 3-oxo-docosa-13,16,19-all-cis-trienoyl-CoA + H+ + NADPH → 3(S)-hydroxy-docosa-13,16,19-all-cis-trienoyl-CoA + NADP+ in the cytosol. Very-Long-Chain 3-Oxoacyl Coenzyme A Reductase (EC 1.1.1.330), encoded by HSD17B12. PMID 10970790.
- 3(S)-hydroxy-docosa-13,16,19-all-cis-trienoyl-CoA → H2O + trans,cis,cis,cis-2,13,16,19-docosatetraenoyl-CoA in the cytosol. Very-Long-Chain (3R)-3-Hydroxyacyl Coenzyme A Dehydratase (EC 4.2.1.134), encoded by HACD4 or HACD1 or HACD2 or HIGD2A or HACD3. PMID 10970790.
- H+ + NADPH + trans,cis,cis,cis-2,13,16,19-docosatetraenoyl-CoA → 13,16,19-docosatrienoyl-CoA + NADP+ in the cytosol. Very-Long-Chain Enoyl Coenzyme A Reductase (EC 1.3.1.93), encoded by TECRL or TECR. PMID 10970790.
- EPA + O2 → 5(S)-HpEPE in the cytosol. HMR_2544 (EC 1.13.11.34), encoded by ALOX5. PMID 10617998.
- 5(S)-HEPE + H2O ⇌ 5(S)-HpEPE + 2 H+ in the cytosol. HMR_2545, no gene assigned. PMID 6330066.
- 5(S)-HpEPE ⇌ H2O + leukotriene A5 in the cytosol. HMR_2549, no gene assigned. PMID 8847485.
- H2O + leukotriene A5 → 5,12-dihydroxy-(6E)-LTB5 in the cytosol. HMR_2550, no gene assigned. PMID 8847485.
- H2O + leukotriene A5 ⇌ leukotriene B5 in the cytosol. HMR_2551 (EC 3.3.2.6), encoded by LTA4H. PMID 6330066, 6096400.
- H+ + leukotriene B5 + NADPH + O2 → 20-hydroxy-LTB5 + H2O + NADP+ in the cytosol. HMR_2553 (EC 1.14.13.30), encoded by CYP4F22 or ENSRBIG00000037196. PMID 8847485.
- GSH + leukotriene A5 ⇌ leukotriene C5 in the cytosol. HMR_2552 (EC 4.4.1.20), encoded by LTC4S. PMID 6096400, 6330066.
- H2O + leukotriene C5 ⇌ glutamate + leukotriene D5 in the cytosol. HMR_2556 (EC 2.3.2.2), encoded by GGT5 or GGT7 or LOC108524999 or GGT6. PMID 6096400, 6330066.
- 5(S)-HEPE + NADP+ ⇌ 5-oxo-EPE + H+ + NADPH in the cytosol. HMR_2546 (EC 1.1.1.184), encoded by LOC108532369 or ENSRBIG00000033038 or LOC108515803 or ENSRBIG00000042623 or ENSRBIG00000043004. PMID 8847485.
- 5(S)-HEPE + NADP+ ⇌ 5-oxo-EPE + H+ + NADPH in the peroxisome. HMR_2548 (EC 1.1.1.184), encoded by LOC108532369 or ENSRBIG00000033038 or LOC108515803 or ENSRBIG00000042623 or ENSRBIG00000043004. PMID 8847485.
- H+ + leukotriene B5 + NADPH + O2 → 20-hydroxy-LTB5 + H2O + NADP+ in the endoplasmic reticulum. HMR_2555 (EC 1.14.13.30), encoded by CYP4F22 or ENSRBIG00000037196. PMID 8847485.
- EPA + O2 → 15(R)-HpEPE in the cytosol. HMR_2557 (EC 1.14.99.1), encoded by PTGS1 or PTGS2. PMID 11034610.
- 15(R)-HpEPE → 15(S)-HpEPE in the cytosol. HMR 2558, no gene assigned.
- 15(S)-HEPE + H2O ⇌ 15(S)-HpEPE + 2 H+ in the cytosol. HMR_2559, no gene assigned. PMID 11034610.
- 15(R)-HEPE + H2O ⇌ 15(R)-HpEPE + 2 H+ in the cytosol. HMR 2560, no gene assigned.
- 15(R)-HEPE + O2 → 5(S),6(S)-epoxy-15(R)-HEPE + H2O in the cytosol. HMR_2561 (EC 1.13.11.34), encoded by ALOX5.
- 5(S),6(S)-epoxy-15(R)-HEPE + H2O → 15-epi-lipoxin B5 in the cytosol. HMR_2562 (EC 3.3.2.9, 3.3.2.10), encoded by EPHX1 or EPHX2. PMID 11034610.
- 5(S),6(S)-epoxy-15(R)-HEPE + H2O → 15-epi-lipoxin A5 in the cytosol. HMR_2563 (EC 3.3.2.9, 3.3.2.10), encoded by EPHX1 or EPHX2. PMID 11034610.
- EPA + O2 → 5(S)-HpEPE in the nucleus. HMR_2565 (EC 1.13.11.34), encoded by ALOX5. PMID 10617998.
- EPA + O2 → 15(R)-HpEPE in the nucleus. HMR_2566 (EC 1.14.99.1), encoded by PTGS1 or PTGS2. PMID 11034610.
- 15(R)-HEPE + H2O ⇌ 15(R)-HpEPE + 2 H+ in the nucleus. HMR_2567, no gene assigned.
- 15(R)-HEPE + O2 → 5(S),6(S)-epoxy-15(R)-HEPE + H2O in the nucleus. HMR_2568 (EC 1.13.11.34), encoded by ALOX5. PMID 11034610.
- EPA + O2 → 15(R)-HpEPE in the endoplasmic reticulum. HMR_2570 (EC 1.14.99.1), encoded by PTGS1 or PTGS2. PMID 11034610.
- 15(R)-HEPE + H2O ⇌ 15(R)-HpEPE + 2 H+ in the endoplasmic reticulum. HMR 2571, no gene assigned.
- 15(R)-HEPE + O2 → 5(S),6(S)-epoxy-15(R)-HEPE + H2O in the endoplasmic reticulum. HMR_2572 (EC 1.13.11.34), encoded by ALOX5. PMID 11034610.
- 5(S),6(S)-epoxy-15(R)-HEPE + H2O → 15-epi-lipoxin A5 in the endoplasmic reticulum. HMR_2573 (EC 3.3.2.9, 3.3.2.10), encoded by EPHX1 or EPHX2. PMID 11034610.
- 5(S),6(S)-epoxy-15(R)-HEPE + H2O → 15-epi-lipoxin B5 in the endoplasmic reticulum. HMR_2574 (EC 3.3.2.9, 3.3.2.10), encoded by EPHX1 or EPHX2. PMID 11034610.
- EPA + O2 → 15(R)-HpEPE in the peroxisome. HMR_2576 (EC 1.14.99.1), encoded by PTGS1 or PTGS2. PMID 11034610.
- 15(R)-HEPE + H2O ⇌ 15(R)-HpEPE + 2 H+ in the peroxisome. HMR_2577, no gene assigned.
- 15(R)-HEPE + O2 → 5(S),6(S)-epoxy-15(R)-HEPE + H2O in the peroxisome. HMR_2578 (EC 1.13.11.34), encoded by ALOX5.
- 5(S),6(S)-epoxy-15(R)-HEPE + H2O → 15-epi-lipoxin A5 in the peroxisome. HMR_2579 (EC 3.3.2.9, 3.3.2.10), encoded by EPHX1 or EPHX2. PMID 11034610.
- 5(S),6(S)-epoxy-15(R)-HEPE + H2O → 15-epi-lipoxin B5 in the peroxisome. HMR_2580 (EC 3.3.2.9, 3.3.2.10), encoded by EPHX1 or EPHX2. PMID 11034610.
- EPA + H+ + NADPH + 2 O2 → H2O + NADP+ + PGH3 in the cytosol. Prostaglandin-Endoperoxide Synthase (EC 1.14.99.1), encoded by PTGS1 or PTGS2 or LOC108538012 or TBCB.
- PGH3 ⇌ prostaglandin E3 in the cytosol. HMR_2583 (EC 5.3.99.3), encoded by ENSRBIG00000029523 or PTGES2 or PTGES3 or PTGES. PMID 12234478.
- EPA + H+ + NADPH + 2 O2 → H2O + NADP+ + PGH3 in the nucleus. HMR_2582 (EC 1.14.99.1), encoded by PTGS1 or PTGS2 or LOC108538012 or TBCB.
- PGH3 ⇌ prostaglandin E3 in the nucleus. HMR_2584 (EC 5.3.99.3), encoded by ENSRBIG00000029523 or PTGES2 or PTGES3 or PTGES. PMID 12234478.
- (18R)-HEPE + O2 → 5,6-epoxy,(18R)-HEPE + H2O in the cytosol. HMR_2586 (EC 1.13.11.34), encoded by ALOX5.
- 5,12,18R-TriHEPE ⇌ 5,6-epoxy,(18R)-HEPE + H2O in the cytosol. HMR_2587, no gene assigned. PMID 11034610.
- (18R)-hydroxy-(5Z,8Z,11Z,14Z,16E)-eicosapentaenoic acid + O2 ⇌ 5,6-epoxy,(18R)-HEPE + H2O in the cytosol. HMR_2588 (EC 1.13.11.34), encoded by ALOX5. PMID 11034610.

Subsystem: Omega-3 fatty acid metabolism